L-leucine degradation in Absidia repens

Class: Amino-acid degradation. Proteins placed by automatic annotation (unreviewed entries).

Sub-pathway: (S)-3-hydroxy-3-methylglutaryl-CoA from 3-isovaleryl-CoA
Step 2 of 3: methylcrotonoyl-CoA carboxylase (EC 6.4.1.4). Genes: BCR42DRAFT_334091 (A0A1X2I5X8), BCR42DRAFT_419519 (A0A1X2IBF4), BCR42DRAFT_320038 (A0A1X2IUZ7)
  3-methylbut-2-enoyl-CoA + hydrogencarbonate + ATP = 3-methyl-(2E)-glutaconyl-CoA + ADP + phosphate + H(+) [RHEA:13589]
